Protoheme biosynthesis in Faecalibacter rhinopitheci

Class: Porphyrin-containing compound metabolism. Proteins placed by automatic annotation (unreviewed entries).

Sub-pathway: protoheme from protoporphyrin-IX
Step 1 of 1: protoporphyrin ferrochelatase (EC 4.98.1.1); coproporphyrin ferrochelatase (EC 4.99.1.9). Genes: hemH (IM532_03300, A0A8J7K3R6)
  heme b + 2 H(+) = protoporphyrin IX + Fe(2+) [RHEA:22584]
  Fe-coproporphyrin III + 2 H(+) = coproporphyrin III + Fe(2+) [RHEA:49572]
